Pathway: Biosynthesis of various plant secondary metabolites - Tateyamaria omphalii
KEGG pathway tom00999
Organism: Tateyamaria omphalii (Prokaryotes > Bacteria > Alphaproteobacteria > Tateyamaria)
Derived from the reference map by orthology, which does not show that the pathway is active here.
Class: Metabolism > Biosynthesis of other secondary metabolites

Reactions
  L-Methionine => S-Adenosyl-L-methionine. Orthophosphate + Diphosphate + S-Adenosyl-L-methionine <=> ATP + L-Methionine + H2O (R00177, EC 2.5.1.6). Catalysed by S-adenosylmethionine synthetase: BWR18_03465.
  cis-beta-D-Glucosyl-2-hydroxycinnamate => cis-2-Hydroxycinnamate. cis-beta-D-Glucosyl-2-hydroxycinnamate + H2O <=> cis-2-Hydroxycinnamate + D-Glucose (R04998, EC 3.2.1.21). Catalysed by beta-glucosidase: BWR18_00640.
  3-Dehydroshikimate => 3,5-Dehydroshikimate. 3-Dehydroshikimate + NADP+ <=> 3,5-Dehydroshikimate + NADPH + H+ (R12885, EC 1.1.1.25). Catalysed by shikimate dehydrogenase: BWR18_16545.
